L-methionine biosynthesis via salvage pathway in Trichoderma reesei QM6a

Class: Amino-acid biosynthesis. Proteins placed by automatic annotation (unreviewed entries).

Sub-pathway: S-methyl-5-thio-alpha-D-ribose 1-phosphate from S-methyl-5'-thioadenosine (phosphorylase route)
Step 1 of 1: S-methyl-5'-thioadenosine phosphorylase (EC 2.4.2.28). Genes: TRIREDRAFT_23237 (G0RUC7)
  S-methyl-5'-thioadenosine + phosphate = 5-(methylsulfanyl)-alpha-D-ribose 1-phosphate + adenine [RHEA:11852]

Sub-pathway: L-methionine from S-methyl-5-thio-alpha-D-ribose 1-phosphate
Step 1 of 6: S-methyl-5-thioribose-1-phosphate isomerase (EC 5.3.1.23). Genes: MRI1 (TRIREDRAFT_75304, G0RBZ0)
  5-(methylsulfanyl)-alpha-D-ribose 1-phosphate = 5-(methylsulfanyl)-D-ribulose 1-phosphate [RHEA:19989]
Step 2 of 6: methylthioribulose 1-phosphate dehydratase (EC 4.2.1.109). Genes: MDE1 (TRIREDRAFT_119603, G0R718)
  5-(methylsulfanyl)-D-ribulose 1-phosphate = 5-methylsulfanyl-2,3-dioxopentyl phosphate + H2O [RHEA:15549]
Step 5 of 6: acireductone dioxygenase (Fe(2+)-requiring) (EC 1.13.11.54); acireductone dioxygenase (Ni(2+)-requiring) (EC 1.13.11.53). Genes: ADI1 (TRIREDRAFT_82451, G0RWV8)
  1,2-dihydroxy-5-(methylsulfanyl)pent-1-en-3-one + O2 = 4-methylsulfanyl-2-oxobutanoate + formate + 2 H(+) [RHEA:24504]
  1,2-dihydroxy-5-(methylsulfanyl)pent-1-en-3-one + O2 = 3-(methylsulfanyl)propanoate + CO + formate + 2 H(+) [RHEA:14161]
